Carbapenem biosynthesis - Candidatus Mycobacterium methanotrophicum
KEGG pathway mmeh00332
Organism: Candidatus Mycobacterium methanotrophicum (Prokaryotes > Bacteria > Actinomycetota > Mycobacterium)
Projected from a reference pathway through KEGG orthologs, so not all of it need apply to this organism.
Only part of this genome's gene assignments is listed here.
Class: Metabolism > Biosynthesis of other secondary metabolites

Carbapenems are broad-spectrum beta-lactam antibiotics, which are often considered as the antibiotics of last resort. A naturally occurring carbapenem, thienamycin, was first discovered in Streptomyces cattleya. This diagram shows how a simple carbapenem, carbapenem-3-carboxylate, is synthesized from malonyl-CoA and pyrroline-5-carboxylate. For structurally complex carbapenems, such as thienamycin, olivanic acid, epi-thienamycin and carbapenems of the OA-6129 group, uncertainty remains about the mechanism and timing for the inversion of the C-5 carbapenam bridgehead, the desaturation of the C-2/C-3 bond and the attachment of the C-2 and C-6 side chains.

Reactions
  L-Glutamate => L-Glutamyl 5-phosphate. ATP + L-Glutamate <=> ADP + L-Glutamyl 5-phosphate (R00239, EC 2.7.2.11). Catalysed by glutamate 5-kinase: proB (M5I08_11200).
